Organism: Diaphorobacter aerolatus. Proteins placed by automatic annotation (unreviewed entries).

Sub-pathway: spermidine from putrescine
Step 1 of 1: spermidine synthase (EC 2.5.1.16). Genes: speE (H9K75_07495, A0A7H0GN90)
  S-adenosyl 3-(methylsulfanyl)propylamine + putrescine = S-methyl-5'-thioadenosine + spermidine + H(+) [RHEA:12721]

Pathway: spermidine biosynthesis (amine and polyamine biosynthesis) in Diaphorobacter aerolatus.
